Organism: Daucus carota
Source: MapMan bin assignment (PLAZA 5.0)

Genes assigned to this bin (1):
- DCAR_006496

MapMan bin: Lipid metabolism > sphingolipid biosynthesis > serine C-palmitoyltransferase regulator (ORM)
Identifier: 5.4.2
Parent bin: Lipid metabolism > sphingolipid biosynthesis
